Pathway: Cornified envelope formation - Mustela lutreola (European mink)
KEGG pathway mlk04382
Organism: Mustela lutreola (European mink) (Eukaryotes > Animals > Mammals > Carnivora)
Derived from the reference map by orthology, which does not show that the pathway is active here.
Class: Organismal Systems > Development and regeneration

Interactions and regulation (reference wiring, genes placed by orthology)
  Ultra-long-chain omega-hydroxy fatty acid binds the complex of KRT79 group (KRT79, KRT3, KRT2, KRT8, KRT78, KRT4, KRT77, KRT1, KRT72, KRT5, KRT84, KRT82, KRT80, KRT7, 131825205 [KRT2], 131832601 [KRT2], 131837918 [KRT2], 131837920 [KRT2], 131837921 [KRT2], 131837922 [KRT2], 131837923 [KRT2], 131837924 [KRT2], 131838721 [KRT2], 131838726 [KRT2], 131838727 [KRT2], 131838730 [KRT2], 131838731 [KRT2], 131838733 [KRT2], 131838734 [KRT2], 131838736 [KRT2], 131839760 [KRT2]) + DSG1 group (DSG1, DSG2, DSG3, DSG4).

Genes
  SPTLC3 (131808110): serine palmitoyltransferase 3 [K00654; EC 2.3.1.50]
  SPTLC1 (131812280): serine palmitoyltransferase 1 [K00654; EC 2.3.1.50]
  SPTLC2 (131836819): serine palmitoyltransferase 2 [K00654; EC 2.3.1.50]
  131838509: LOW QUALITY PROTEIN: serine palmitoyltransferase 1-like [K00654; EC 2.3.1.50]
  UGCG (131812373): ceramide glucosyltransferase isoform X1 [K00720; EC 2.4.1.80]
  GBA1 (131814945): lysosomal acid glucosylceramidase isoform X1 [K01201; EC 3.2.1.45]
  FURIN (131835579): furin isoform X1 [K01349; EC 3.4.21.75]
  CAPN1 (131815210): calpain-1 catalytic subunit [K01367; EC 3.4.22.52]
  BLMH (131815952): bleomycin hydrolase [K01372; EC 3.4.22.40]
  PADI2 (131809501): protein-arginine deiminase [K01481; EC 3.5.3.15]
  PADI1 (131809853): protein-arginine deiminase [K01481; EC 3.5.3.15]
  PADI3 (131809854): protein-arginine deiminase [K01481; EC 3.5.3.15]
  PADI6 (131810198): protein-arginine deiminase [K01481; EC 3.5.3.15]
  HAL (131839291): histidine ammonia-lyase [K01745; EC 4.3.1.3]
  PPP2R1A (131817379): serine/threonine-protein phosphatase 2A 65 kDa regulatory subunit A alpha isoform [K03456]
  PPP2R1B (131835761): serine/threonine-protein phosphatase 2A 65 kDa regulatory subunit A beta isoform isoform X1 [K03456]
  PPP2R2C (131826440): protein phosphatase 2, regulatory subunit B, gamma isoform X1 [K04354]
  PPP2R2D (131830528): serine/threonine-protein phosphatase 2A 55 kDa regulatory subunit B delta isoform isoform X1 [K04354]
  PPP2R2B (131832215): serine/threonine-protein phosphatase 2A 55 kDa regulatory subunit B beta isoform isoform X1 [K04354]
  PPP2R2A (131833907): serine/threonine-protein phosphatase 2A 55 kDa regulatory subunit B alpha isoform isoform X1 [K04354]
  PPP2CB (131820528): serine/threonine-protein phosphatase 2A catalytic subunit beta isoform [K04382; EC 3.1.3.16]
  CASP14 (131825743): caspase 14 [K04401; EC 3.4.22.-]
  KDSR (131811777): 3-ketodihydrosphingosine reductase [K04708; EC 1.1.1.102]
  TGM3 (131808344): transglutaminase 3 [K05620; EC 2.3.2.13]
  TGM5 (131837172): transglutaminase 5 [K05622; EC 2.3.2.13]
  ABCA12 (131827488): ATP-binding cassette, subfamily A (ABC1), member 12 [K05646]
  TJP1 (131835702): tight junction protein ZO-1 isoform X1 [K05701]
  CLDN19 (131810049): claudin-19 isoform X1 [K06087]
  CLDN5 (131811421): claudin-5 [K06087]
  CLDN10 (131814122): claudin-10 isoform X1 [K06087]
  131814449: claudin-6-like [K06087]
  CLDN7 (131815737): claudin-7 [K06087]
  CLDN15 (131819147): claudin-15 isoform X1 [K06087]
  CLDN6 (131819477): claudin-6 [K06087]
  CLDN4 (131819614): claudin-4 [K06087]
  CLDN3 (131819713): claudin-3 [K06087]
  CLDN9 (131819734): claudin-9 [K06087]
  CLDN25 (131820315): putative claudin-25 [K06087]
  CLDN22 (131820538): claudin-22 [K06087]
  CLDN24 (131820539): putative claudin-24 [K06087]
  CLDN23 (131820564): claudin-23 [K06087]
  CLDN2 (131821809): claudin-2 isoform X1 [K06087]
  CLDN34 (131822033): claudin-34 [K06087]
  CLDN18 (131824576): claudin-18 isoform X1 [K06087]
  CLDN16 (131824726): LOW QUALITY PROTEIN: claudin-16 [K06087]
  CLDN1 (131824728): claudin-1 [K06087]
  CLDN11 (131824874): claudin-11 [K06087]
  CLDN8 (131825300): claudin-8 [K06087]
  CLDN14 (131825358): claudin-14 [K06087]
  CLDN17 (131825981): claudin-17 [K06087]
  CLDN12 (131829353): claudin-12 [K06087]
  CLDN20 (131833436): claudin-20 [K06087]
  OCLN (131832321): occludin [K06088]
  COL4A2 (131813524): collagen alpha-2(IV) chain isoform X1 [K06237]
  COL4A1 (131813526): collagen alpha-1(IV) chain isoform X1 [K06237]
  COL4A6 (131820789): collagen alpha-6(IV) chain isoform X1 [K06237]
  COL4A5 (131822161): collagen alpha-5(IV) chain [K06237]
  COL4A4 (131827372): collagen alpha-4(IV) chain isoform X1 [K06237]
  COL4A3 (131827373): collagen alpha-3(IV) chain isoform X1 [K06237]
  LAMA5 (131808591): laminin subunit alpha-5 isoform X1 [K06240]
  LAMA3 (131811666): laminin subunit alpha-3 isoform X1 [K06240]
  LAMB3 (131815308): laminin subunit beta-3 [K06244]
  LAMC2 (131814364): laminin subunit gamma-2 [K06246]
  ITGA6 (131827091): integrin alpha-6 isoform X1 [K06485]
  ITGB4 (131816967): integrin beta-4 isoform X1 [K06525]
  DSG1 (131811010): desmoglein 1 [K07596]
  DSG2 (131811009): desmoglein 2 [K07597]
  DSG3 (131810951): desmoglein 3 [K07598]
  DSG4 (131810952): desmoglein 4 [K07599]
  DSC1 (131811011): desmocollin 1 [K07600]
  COL17A1 (131830724): collagen alpha-1(XVII) chain isoform X1 [K07603]
  131809982: keratin, type I cytoskeletal 18-like [K07604]
  131811659: LOW QUALITY PROTEIN: keratin, type I cytoskeletal 15-like [K07604]
  KRT39 (131815865): keratin, type I cytoskeletal 39 [K07604]
  KRT20 (131815866): keratin, type I cytoskeletal 20 [K07604]
  KRT23 (131815867): keratin, type I cytoskeletal 23 [K07604]
  KRT10 (131815868): keratin, type I cytoskeletal 10 [K07604]
  KRT12 (131815870): keratin, type I cytoskeletal 12 [K07604]
  KRT40 (131815871): keratin, type I cytoskeletal 40 [K07604]
  KRT24 (131815944): keratin, type I cytoskeletal 24 [K07604]
  131815950: keratin, type I cuticular Ha1 [K07604]
  131815953: keratin, type I cuticular Ha1-like [K07604]
  131815954: keratin, type I cuticular Ha3-II [K07604]
  131815966: keratin, type I cuticular Ha3-I [K07604]
  KRT38 (131815972): keratin, type I cuticular Ha8 [K07604]
  KRT36 (131815989): keratin, type I cuticular Ha6 [K07604]
  KRT35 (131816020): keratin, type I cuticular Ha5 [K07604]
  KRT32 (131816025): keratin, type I cuticular Ha2 [K07604]
  KRT28 (131816031): keratin, type I cytoskeletal 28 [K07604]
  KRT25 (131816034): keratin, type I cytoskeletal 25 [K07604]
  131816154: keratin, type I cytoskeletal 26-like [K07604]
  KRT27 (131816496): keratin, type I cytoskeletal 27 [K07604]
  131816568: keratin, type I cytoskeletal 17 [K07604]
  131816569: keratin, type I cytoskeletal 14 [K07604]
  131816571: keratin, type I cytoskeletal 15 [K07604]
  131816572: keratin, type I cytoskeletal 13 [K07604]
  131816573: keratin, type I cytoskeletal 42 isoform X1 [K07604]
  KRT19 (131816574): keratin, type I cytoskeletal 19 [K07604]
  131816575: keratin, type I cytoskeletal 16 [K07604]
  131816665: keratin, type I cytoskeletal 18-like [K07604]
  KRT9 (131816716): keratin, type I cytoskeletal 9 [K07604]
  131816717: keratin, type I cuticular Ha7-like [K07604]
  131816718: keratin, type I cuticular Ha8-like [K07604]
  131821889: keratin, type I cytoskeletal 18-like [K07604]
  131828781: keratin, type I cytoskeletal 18-like [K07604]
  131837257: keratin, type I cytoskeletal 18-like [K07604]
  KRT18 (131838714): keratin, type I cytoskeletal 18 [K07604]
  131825205: keratin, type II cytoskeletal 8-like [K07605]
  131832601: LOW QUALITY PROTEIN: keratin, type II cytoskeletal 8-like [K07605]
  KRT79 (131837915): keratin, type II cytoskeletal 79 [K07605]
  KRT3 (131837916): keratin, type II cytoskeletal 3 isoform X1 [K07605]
  131837918: keratin, type II cytoskeletal 2 oral-like [K07605]
  KRT2 (131837919): keratin, type II cytoskeletal 2 epidermal [K07605]
  131837920: keratin, type II cytoskeletal 74-like [K07605]
  131837921: keratin, type II cytoskeletal 71 [K07605]
  131837922: keratin, type II cytoskeletal 6A-like isoform X1 [K07605]
  131837923: keratin, type II cuticular Hb6 [K07605]
  131837924: keratin, type II cuticular Hb1 [K07605]
  KRT8 (131838713): keratin, type II cytoskeletal 8 [K07605]
  KRT78 (131838715): keratin, type II cytoskeletal 78 [K07605]
  KRT4 (131838716): keratin, type II cytoskeletal 4 [K07605]
  KRT77 (131838717): keratin, type II cytoskeletal 1b isoform X1 [K07605]
  KRT1 (131838719): keratin, type II cytoskeletal 1 [K07605]
  KRT72 (131838720): keratin, type II cytoskeletal 72 [K07605]
  131838721: keratin, type II cytoskeletal 73 [K07605]
  KRT5 (131838724): keratin, type II cytoskeletal 5 [K07605]
  131838726: keratin, type II cytoskeletal 6A isoform X1 [K07605]
  131838727: keratin, type II cytoskeletal 75 [K07605]
  KRT84 (131838728): keratin, type II cuticular Hb4 isoform X1 [K07605]
  131838730: keratin, type II cuticular Hb5-like [K07605]
  131838731: keratin, type II cytoskeletal 5-like [K07605]
  KRT82 (131838732): keratin, type II cuticular Hb2 [K07605]
  131838733: keratin, type II cuticular Hb5 isoform X1 [K07605]
  131838734: keratin, type II microfibrillar, component 7C [K07605]
  KRT80 (131838735): keratin, type II cytoskeletal 80 isoform X1 [K07605]
  131838736: keratin, type II cuticular Hb1-like [K07605]
  KRT7 (131838737): keratin, type II cytoskeletal 7 [K07605]
  131839760: keratin, type II cytoskeletal 3-like [K07605]
  ALOX12B (131816739): arachidonate 12-lipoxygenase, 12R-type [K08021; EC 1.13.11.-]
  PRSS8 (131819643): prostasin [K08664; EC 3.4.21.-]
  ST14 (131838617): suppressor of tumorigenicity protein 14 [K08670; EC 3.4.21.109]
  PCSK6 (131835698): proprotein convertase subtilisin/kexin type 6 isoform X1 [K08672; EC 3.4.21.-]
  EPHX2 (131833301): bifunctional epoxide hydrolase 2 isoform X1 [K08726; EC 3.3.2.10, 3.1.3.76]
  SLC27A4 (131812589): long-chain fatty acid transport protein 4 [K08745; EC 6.2.1.-]
  SLC27A1 (131823735): long-chain fatty acid transport protein 1 [K08745; EC 6.2.1.-]
  JUP (131816567): junction plakoglobin [K10056]
  ELOVL1 (131809189): elongation of very long chain fatty acids protein 1 [K10247; EC 2.3.1.199]
  ELOVL4 (131833660): elongation of very long chain fatty acids protein 4 isoform X1 [K10249; EC 2.3.1.199]
  DSP (131834503): desmoplakin isoform X1 [K10381]
  DST (131834128): dystonin [K10382]
  EVPL (131816966): envoplakin [K10383]
  131810568: filaggrin [K10384]
  FLG (131810569): filaggrin [K10384]
  LORICRIN (131809437): loricrin [K10385]
  PPL (131819245): periplakin [K10386]
  PKP1 (131814890): plakophilin 1 [K10387]
  PLEC (131826359): plectin [K10388]
  PPP2R3B (131821562): serine/threonine-protein phosphatase 2A regulatory subunit B'' subunit beta isoform X1 [K11583]
  PPP2R3A (131824568): serine/threonine-protein phosphatase 2A regulatory subunit B'' subunit alpha isoform X1 [K11583]
  PPP2R3C (131836465): serine/threonine-protein phosphatase 2A regulatory subunit B'' subunit gamma [K11583]
  PPP2R5A (131814406): serine/threonine-protein phosphatase 2A 56 kDa regulatory subunit alpha isoform [K11584]
  PPP2R5B (131815027): serine/threonine-protein phosphatase 2A 56 kDa regulatory subunit beta isoform [K11584]
  PPP2R5D (131833991): serine/threonine-protein phosphatase 2A 56 kDa regulatory subunit delta isoform isoform X1 [K11584]
  PPP2R5E (131836664): serine/threonine-protein phosphatase 2A 56 kDa regulatory subunit epsilon isoform isoform X1 [K11584]
  PPP2R5C (131836998): serine/threonine-protein phosphatase 2A 56 kDa regulatory subunit gamma isoform isoform X1 [K11584]
  PKP2 (131838888): plakophilin 2 [K12642]
  ABHD5 (131824411): abhydrolase domain-containing protein 5 [K13699; EC 2.3.1.51]
  COL7A1 (131823895): collagen alpha-1(VII) chain [K16628]
  PNPLA1 (131834186): omega-hydroxyceramide transacylase [K16813; EC 2.3.1.296]
  GBA2 (131812770): non-lysosomal glucosylceramidase isoform X1 [K17108; EC 3.2.1.45]
  131807522: protein S100-A10-like [K17274]
  S100A10 (131808922): protein S100-A10 isoform X1 [K17274]
  131812465: protein S100-A10-like [K17274]
  131824174: protein S100-A10-like [K17274]
  131828067: protein S100-A10-like [K17274]
  131839035: protein S100-A10-like [K17274]
  131840444: protein S100-A10-like [K17274]
  TCHH (131810572): trichohyalin [K18626]
  ALOXE3 (131816500): hydroperoxide isomerase ALOXE3 isoform X1 [K18684; EC 4.2.1.152, 5.4.4.7]
  S100A8 (131814813): protein S100-A8 [K21127]
  S100A9 (131815048): protein S100-A9 [K21128]
  EPHX3 (131823675): epoxide hydrolase 3 [K22368; EC 3.3.2.10]
  CDSN (131834401): corneodesmosin [K23457]
  HRNR (131810570): hornerin [K23757]
  S100A1 (131814713): protein S100-A1 [K23758]
  S100A2 (131815022): protein S100-A2 isoform X1 [K23759]
  S100A3 (131814828): protein S100-A3 [K23760]
  S100A4 (131814598): protein S100-A4 isoform X1 [K23761]
  S100A5 (131814952): protein S100-A5 isoform X1 [K23762]
  S100A6 (131814953): protein S100-A6 [K23764]
  S100A11 (131808923): protein S100-A11 [K23765]
  S100A13 (131814712): protein S100-A13 [K23765]
  S100A12 (131814630): protein S100-A12 [K23766]
  S100A14 (131814711): protein S100-A14 [K23767]
  S100A16 (131814796): protein S100-A16 [K23768]
  TCHHL1 (131808921): LOW QUALITY PROTEIN: trichohyalin-like protein 1 [K23769]
  SDR9C7 (131838581): short-chain dehydrogenase/reductase family 9C member 7 [K24425; EC 1.1.1.-]
  ASPRV1 (131840259): retroviral-like aspartic protease 1 [K24552; EC 3.4.23.-]
  CERS3 (131835689): ceramide synthase 3 isoform X1 [K24622; EC 2.3.1.297, 2.3.1.298]
  IVL (131810036): involucrin [K28330]
  131808839: putative small proline-rich protein 5 [K28331]
  131810564: late cornified envelope protein [K28332]
  KAZN (131808822): kazrin [K28344]
  PKP3 (131818385): plakophilin 3 [K28841]
